EMBL GEMs Marinomonas posidonica IVIA Po 181: Vitamins and Cofactor Biosynthesis
Organism: Marinomonas posidonica IVIA Po 181
4 reactions and 3 genes.
The model file names no subsystems; reactions are grouped by the subsystem or pathway that their identifiers have in BiGG, VMH, KEGG or MetaCyc, so a group may be only a fragment of its pathway.

reaction | equation | compartment | EC | gene rule | PMID
ACPS: Acyl Carrier Protein Synthase | CoA + H2O -> 2 H+ + Pantetheine 4'-phosphate + Adenosine 3',5'-bisphosphate | cytosol | 3.6.1.- | WP_013795638.1 | -
MTHFR: 5,10-methylenetetrahydrofolate reductase (FADH2) | FADH2 + H+ + 5,10-Methylenetetrahydrofolate -> 5-Methyltetrahydrofolate + FAD | cytosol | 1.7.99.5 | - | -
PPNCL: Phosphopantothenate-cysteine ligase | D-4'-Phosphopantothenate + CTP + L-Cysteine -> N-((R)-4-Phosphopantothenoyl)-L-cysteine + CDP + H+ + Phosphate | cytosol | 6.3.2.5 | WP_013797532.1 | -
PPPGO2: Protoporphyrinogen oxidase (anaerobic, menaquinone) | 3 Menaquinone 8 + Protoporphyrinogen IX -> 3 Menaquinol 8 + Protoporphyrin | cytosol | - | WP_013796834.1 | -